Gut microbiome atlas model msp_0778: Terpenoid backbone biosynthesis
Organism: unclassified Faecalibacterium (metagenomic species pangenome msp_0778)
16 reactions.
The model file names no subsystems; reactions are grouped by the subsystem or pathway that their identifiers have in BiGG, VMH, KEGG or MetaCyc, so a group may be only a fragment of its pathway.

- 2 NAD + CoA + Mevalonic acid ⇌ 2 NADH + 2 H+ + HMG-CoA in the cytosol. (R)-Mevalonate:NAD+ oxidoreductase (CoA-acetylating) (EC 1.1.1.88), no gene assigned.
- ATP + 5-phosphomevalonate ⇌ ADP + 5-diphosphomevalonate in the cytosol. ATP:(R)-5-phosphomevalonate phosphotransferase (EC 2.7.4.2), no gene assigned.
- ATP + 5-diphosphomevalonate → ADP + Phosphate + CO2 + Isopentenyldiphosphate in the cytosol. ATP:(R)-5-diphosphomevalonate carboxy-lyase (dehydrating) (EC 4.1.1.33), no gene assigned.
- Isopentenyldiphosphate ⇌ DMAPP in the cytosol. Isopentenyl-diphosphate delta3-delta2-isomerase (EC 5.3.3.2), no gene assigned.
- Isopentenyldiphosphate + DMAPP → PPi + Geranyldiphosphate in the cytosol. Dimethylallyl-diphosphate:isopentenyl-diphosphate (EC 2.5.1.1, 2.5.1.10, 2.5.1.29), no gene assigned.
- Isopentenyldiphosphate + Geranyldiphosphate → PPi + Farnesyldiphosphate in the cytosol. Geranyl-diphosphate:isopentenyl-diphosphate geranyltrans-transferase (EC 2.5.1.1, 2.5.1.10, 2.5.1.29), no gene assigned.
- Isopentenyldiphosphate + Farnesyldiphosphate → PPi + Geranylgeranyl diphosphate in the cytosol. trans,trans-Farnesyl-diphosphate:isopentenyl-diphosphate (EC 2.5.1.29), no gene assigned.
- 7 Isopentenyldiphosphate + Farnesyldiphosphate → 7 PPi + all trans Decaprenyl diphosphate in the cytosol. decaprenyl synthase (EC 2.5.1.91), no gene assigned.
- 7 Isopentenyldiphosphate + trans,trans,cis-Geranylgeranyl diphosphate → 7 PPi + Bactoprenyl diphosphate in the cytosol. di-trans,poly-cis-Decaprenyl-diphosphate:isopentenyl-diphosphate (EC 2.5.1.31), no gene assigned.
- CTP + 2-C-methyl-D-erythritol4-phosphate ⇌ PPi + 4--cytidine5-diphospho-2-C-methyl-D-erythritol in the cytosol. CTP: 2-C-Methyl-D-erythritol 4-phosphate cytidylyltransferase (EC 2.7.7.60), no gene assigned.
- ATP + 4--cytidine5-diphospho-2-C-methyl-D-erythritol ⇌ ADP + 2-phospho-4--cytidine5-diphospho-2-C-methyl-D-erythritol in the cytosol. ATP: 4-(Cytidine 5'-diphospho)-2-C-methyl-D-erythritol (EC 2.7.1.148), no gene assigned.
- CMP + 2-C-methyl-D-erythritol2-4-cyclodiphosphate → 2-phospho-4--cytidine5-diphospho-2-C-methyl-D-erythritol in the cytosol. 2-Phospho-4-(cytidine 5'-diphospho)-2-C-methyl-D-erythritol (EC 4.6.1.12), no gene assigned.
- NADP + 2-C-methyl-D-erythritol4-phosphate ⇌ NADPH + H+ + 1-deoxy-D-xylulose5-phosphate in the cytosol. 1-Deoxy-D-xylulose-5-phosphate isomeroreductase (EC 1.1.1.267), no gene assigned.
- 2-C-methyl-D-erythritol2-4-cyclodiphosphate + 2 Reducedferredoxin ⇌ H2O + 1-Hydroxy-2-methyl-2-butenyl 4-diphosphate + 2 Oxidizedferredoxin in the cytosol. (E)-4-hydroxy-3-methylbut-2-en-1-yl-diphosphate:oxidized ferredoxinoxidoreductase (hydrating) (EC 1.17.7.1), no gene assigned.
- NADPH + H+ + 1-Hydroxy-2-methyl-2-butenyl 4-diphosphate → H2O + NADP + Isopentenyldiphosphate in the cytosol. isopentenyl-diphosphate:NAD(P)+ oxidoreductase (EC 1.17.1.2), no gene assigned.
- NADH + H+ + 1-Hydroxy-2-methyl-2-butenyl 4-diphosphate → H2O + NAD + DMAPP in the cytosol. 1-hydroxy-2-methyl-2-(E)-butenyl 4-diphosphate reductase (dmpp) (EC 1.17.1.2), no gene assigned.